One subsystem of EMBL GEMs Microbulbifer donghaiensis CGMCC 1 7063, a genome-scale metabolic model of Microbulbifer donghaiensis CGMCC 1 7063: 5 reactions and 4 genes.
The model file names no subsystems; reactions are grouped by the subsystem or pathway that their identifiers have in BiGG, VMH, KEGG or MetaCyc, so a group may be only a fragment of its pathway.

1. Nicotinate-mononucleotide adenylyltransferase, EC 6.3.5.1
   ATP + Deamino-NAD+ + L-Glutamine + H2O -> AMP + L-Glutamate + H+ + NAD+ + Diphosphate  (cytosol)
   Genes: WP_073277624.1

2. NMN synthetase, EC 2.4.2.12
   H+ + Nicotinamide + 5-Phospho-alpha-D-ribose 1-diphosphate -> NMN + Diphosphate  (cytosol)
   Genes: WP_073274293.1

3. Nicotinamide ribonucleotide phosphohydrolase, EC 3.1.3.5
   H2O + NMN -> Phosphate + N Ribosylnicotinamide C11H15N2O5  (cytosol)
   Genes: WP_073270807.1 or WP_073272252.1

4. Nucleotide phosphatase, EC 2.4.2.1
   H+ + Nicotinate + Alpha-D-Ribose 1-phosphate -> Phosphate + Nicotinate D-ribonucleoside  (cytosol)

5. Nicotinate D-ribonucleotide synthase (ATP), EC 2.7.1.173
   ATP + Nicotinate D-ribonucleoside -> ADP + H+ + Nicotinate D-ribonucleotide  (cytosol)
   Genes: WP_073270807.1 or WP_073272252.1

Genes: WP_073277624.1, WP_073270807.1, WP_073272252.1, WP_073274293.1

Subsystem: NAD Metabolism